# Protein homeostasis > ubiquitin-proteasome system > ubiquitin-fold protein conjugation > Cullin-based ubiquitylation complexes > CUL4-DDB1 E3 ubiquitin ligase complexes > substrate adaptor activities > COP1-SPA substrate adaptor subcomplex

Organism: Setaria viridis
Source: MapMan bin assignment (PLAZA 5.0)

Protein homeostasis > ubiquitin-proteasome system > ubiquitin-fold protein conjugation > Cullin-based ubiquitylation complexes > CUL4-DDB1 E3 ubiquitin ligase complexes > substrate adaptor activities > COP1-SPA substrate adaptor subcomplex > component COP1 (1):
LOC117839617

Protein homeostasis > ubiquitin-proteasome system > ubiquitin-fold protein conjugation > Cullin-based ubiquitylation complexes > CUL4-DDB1 E3 ubiquitin ligase complexes > substrate adaptor activities > COP1-SPA substrate adaptor subcomplex > regulator component SPA (2):
- LOC117857052 (protein SPA1-RELATED 4)
- LOC117848018 (protein SPA1-RELATED 2)

Identifier: 19.2.2.8.3.4.4
Parent bin: Protein homeostasis > ubiquitin-proteasome system > ubiquitin-fold protein conjugation > Cullin-based ubiquitylation complexes > CUL4-DDB1 E3 ubiquitin ligase complexes > substrate adaptor activities
Child terms with annotated genes: Protein homeostasis > ubiquitin-proteasome system > ubiquitin-fold protein conjugation > Cullin-based ubiquitylation complexes > CUL4-DDB1 E3 ubiquitin ligase complexes > substrate adaptor activities > COP1-SPA substrate adaptor subcomplex > component COP1 (1); Protein homeostasis > ubiquitin-proteasome system > ubiquitin-fold protein conjugation > Cullin-based ubiquitylation complexes > CUL4-DDB1 E3 ubiquitin ligase complexes > substrate adaptor activities > COP1-SPA substrate adaptor subcomplex > regulator component SPA (2)
